L-lysine degradation via saccharopine pathway in Kingella oralis ATCC 51147

Class: Amino-acid degradation. Proteins placed by automatic annotation (unreviewed entries).

Sub-pathway: glutaryl-CoA from L-lysine
Step 6 of 6: dihydrolipoyllysine-residue succinyltransferase (EC 2.3.1.61). Genes: sucB (GCWU000324_01378, C4GGV9)
  N(6)-[(R)-dihydrolipoyl]-L-lysyl-[protein] + succinyl-CoA = N(6)-[(R)-S(8)-succinyldihydrolipoyl]-L-lysyl-[protein] + CoA [RHEA:15213]
